# ABC transporters - Hymenobacter sp. PAMC 26628
KEGG pathway hyz02010
Organism: Hymenobacter sp. PAMC 26628 (Prokaryotes > Bacteria > Bacteroidota > Hymenobacter)
Genes are placed on KEGG's reference pathway by orthology. The organism may not use every step.
Class: Environmental Information Processing > Membrane transport

## Interactions and regulation (reference wiring, genes placed by orthology)
  Lipopolysaccharide is linked to the complex of AXW84_04430 [wzt] + AXW84_04425 [wzm] (relation type not given).
  Alkanesulfonate is linked to the complex of AXW84_18750 [ssuB] + AXW84_18745 [ssuC] + AXW84_18740 [ssuA] (relation type not given).
  Molybdate is linked to the complex of AXW84_17230 [modB] + AXW84_17235 [modA] (relation type not given).
  Lipoprotein is linked to the complex of AXW84_06550 [lolD] + AXW84_13555 [lolC_E_F]/AXW84_20020 [lolC_E_F] (relation type not given).
  Lipopolysaccharide is linked to the complex of AXW84_14795 [lptB]/AXW84_21365 [lptB] + AXW84_04030 [lptG] + AXW84_09500 [lptF] (relation type not given).
  Heme is linked to the complex of AXW84_03115 [ccmB] + AXW84_03120 [ccmC] (relation type not given).
  Betaine/Choline/L-Proline is linked to AXW84_09355 [opuC] (relation type not given).
  Phospholipid is linked to the complex of AXW84_07730 [mlaF]/AXW84_11410 [mlaF] + AXW84_07735 [mlaE]/AXW84_11405 [mlaE] + AXW84_11415 [mlaD]/AXW84_16440 [mlaD] (relation type not given).

## Genes
  AXW84_18740: ABC transporter substrate-binding protein [K15553]
  AXW84_18745: ABC transporter permease [K15554]
  AXW84_18750: hypothetical protein [K15555; EC 7.6.2.14]
  AXW84_17235: hypothetical protein [K02020]
  AXW84_17230: molybdenum ABC transporter permease [K02018]
  AXW84_09355: ABC transporter permease [K05845]
  AXW84_11415: hypothetical protein [K02067]
  AXW84_16440: hypothetical protein [K02067]
  AXW84_07735: ABC transporter permease [K02066]
  AXW84_11405: ABC transporter permease [K02066]
  AXW84_07730: ABC transporter ATP-binding protein [K02065]
  AXW84_11410: ABC transporter ATP-binding protein [K02065]
  AXW84_04425: ABC transporter permease [K09690]
  AXW84_04430: hypothetical protein [K09691; EC 7.5.2.14]
  AXW84_13555: ABC transporter permease [K09808]
  AXW84_20020: hypothetical protein [K09808]
  AXW84_06550: lipoprotein ABC transporter ATP-binding protein [K09810; EC 7.6.2.-]
  AXW84_03120: ABC transporter permease [K02195]
  AXW84_03115: ABC transporter permease [K02194]
  AXW84_09500: permease [K07091]
  AXW84_04030: permease [K11720]
  AXW84_14795: hypothetical protein [K06861; EC 7.5.2.5]
  AXW84_21365: LPS export ABC transporter ATP-binding protein [K06861; EC 7.5.2.5]
  AXW84_15640: cell division protein [K09811]
  AXW84_10825: phosphonate ABC transporter ATP-binding protein [K09812]
  AXW84_02795: antibiotic ABC transporter ATP-binding protein [K11085; EC 7.5.2.6]
  AXW84_20460: ABC transporter [K18889]
  AXW84_19825: antibiotic ABC transporter ATP-binding protein [K18890]
